Path2Models BMID000000141315: Propanoate metabolism
Organism: Trichomonas vaginalis G3
6 reactions and 10 genes.
The model assigns no subsystems; reactions are grouped by the KEGG pathway of their KEGG reaction, so a group may be only a fragment of its pathway. Arrows are two-way because the pipeline did not curate directions.

1. Acetyl-CoA:acetyl-CoA C-acetyltransferase, EC 2.3.1.16, 2.3.1.9
   CoA + acetoacetyl-CoA(4-) <-> 2 acetyl-CoA(4-)  (intracellular)
   Genes: TVAG_258280

2. Methylmalonyl-CoA epimerase, EC 5.1.99.1
   (R)-methylmalonyl-CoA(5-) <-> (S)-methylmalonyl-CoA(5-)  (intracellular)
   Genes: TVAG_083440 or TVAG_097630

3. Propionyladenylate:CoA propionyltransferase, EC 6.2.1.1, 6.2.1.17
   H(+) + AMP + propionyl-CoA(4-) <-> CoA + propanoyl-AMP(1-)  (intracellular)
   Genes: TVAG_005950

4. ATP:propanoate adenylyltransferase, EC 2.8.3.1, 6.2.1.1, 6.2.1.17
   H(+) + ATP + propionate <-> diphosphate(3-) + propanoyl-AMP(1-)  (intracellular)
   Genes: TVAG_005950

5. Succinate:CoA ligase (ADP-forming), EC 6.2.1.4, 6.2.1.5
   ADP + phosphate + succinyl-CoA(5-) <-> CoA + succinate(2-) + ATP  (intracellular)
   Genes: TVAG_047890 or TVAG_144730 or TVAG_165340 or TVAG_183500 or TVAG_259190 or TVAG_318670

6. Succinate:CoA ligase (GDP-forming), EC 6.2.1.4
   H(+) + CoA + succinate(2-) + GTP <-> GDP(2-) + phosphate + succinyl-CoA(5-)  (intracellular)
   Genes: TVAG_047890 or TVAG_144730 or TVAG_165340 or TVAG_183500 or TVAG_259190 or TVAG_318670

Genes: TVAG_047890, TVAG_144730, TVAG_165340, TVAG_183500, TVAG_259190, TVAG_318670, TVAG_258280, TVAG_083440, TVAG_097630, TVAG_005950